xyloglucan biosynthesis

Organism: Brassica oleracea var. capitata
Source: Boleracea_capitataCyc enzyme list, placed on PMN pathways by enzyme name (computationally predicted pathway/genome database)

Steps:
1. UDP-α-D-glucose + a 1,4-β-D-glucan => a 1,4-β-D-glucan + UDP (EC 2.4.1.168; RXN-12419)
   no enzyme is linked to this step in the database
2. a 1,4-β-D-glucan + UDP-α-D-xylose => a GXGG xylogulcan + UDP (EC 2.4.2.39; RXN-9461)
   enzyme: xyloglucan 6-xylosyltransferase, encoded by Bol009611, Bol045770, Bol045818, Bol014421, Bol015100, Bol030662, Bol006065, Bol043840, Bol032239, Bol030748, Bol031211, Bol016514, Bol039376, Bol033739, Bol018600, Bol042957, Bol039954, Bol026175, Bol017982
3. a GXGG xylogulcan + 2 UDP-α-D-xylose => an XXXG xylogulcan + 2 UDP + 2 H+ (EC 2.4.2.39; RXN-12415)
   enzyme: xyloglucan 6-xylosyltransferase, encoded by Bol009611, Bol045770, Bol045818, Bol014421, Bol015100, Bol030662, Bol006065, Bol043840, Bol032239, Bol030748, Bol031211, Bol016514, Bol039376, Bol033739, Bol018600, Bol042957, Bol039954, Bol026175, Bol017982
4. UDP-α-D-galactose + an XXXG xylogulcan => an XXLG xylogulcan + UDP (RXN-9462)
   enzyme: xyloglucan galactosyltransferase, encoded by Bol014102, Bol017568, Bol027039, Bol033261, Bol037972, Bol013481, Bol038737, Bol024027, Bol008186, Bol008212, Bol028525
5. UDP-α-D-galactose + an XXLG xylogulcan => an XLLG xylogulcan + UDP (RXN-12418)
   no enzyme is linked to this step in the database
6. GDP-β-L-fucose + an XLLG xylogulcan => an XLFG xylogulcan + GDP + H+ (EC 2.4.1; RXN-9463)
   no enzyme is linked to this step in the database

Genes (30): Bol009611, Bol045770, Bol045818, Bol014421, Bol015100, Bol030662, Bol006065, Bol043840, Bol032239, Bol030748, Bol031211, Bol016514, Bol039376, Bol033739, Bol018600, Bol042957, Bol039954, Bol026175, Bol017982, Bol014102, Bol017568, Bol027039, Bol033261, Bol037972, Bol013481, Bol038737, Bol024027, Bol008186, Bol008212, Bol028525

Identifier: PWY-5936
Pathway class: Polysaccharide Biosynthesis
Evidence in the reference record: experimental
References: PMID 17011813, 12837954, 12032363

Summary (from the reference record of this pathway):
General Background Xyloglucan is the major component of the hemicellulose in cell walls of dicotyledon type I and non-graminaceous monocotyledons plants. It also exists in some seeds of trees growing in the tropical zone. Xyloglucan interacts with cellulose microfibrils via hydrogen bonds to form a structural network that is assumed to play a key role in cell wall integrity. Cross-linking between the xyloglucan chains is a major factor in the stability of the resulting three-dimensional matrix. Xyloglucan has a backbone of β-1,4-linked glucose residues, most of which are substituted in C-6 by α-D-xylosyl residues [PMID 8252539]. Some of the xylosyl residues are further substituted by (1,2)-β-D-galactosyl residues, and some of the galactosyl residues are capped by (1,2)-α-L-fucose [PMID 12837954, 17011813]. A common terminology uses G for basic non-substituted glucosyl units within a xylosylglycan, X for glucose residues substituted by α-D-xylose, L for glucose residues substituted by α-D-xylose and β-D-galactose, and F for glucose residues substituted by α-D-xylose, β-D-galactose and α-L-fucose. Fucosyl residues are typically absent from seed xyloglucans but present on the xyloglucans in the vegatative portions of the same plant. Most xylosylglucans consist of repeating heptasaccharide XXXG units. The average molecular weight of xyloglucan is more than 50 000. About This Pathway The biosynthesis of xyloglucan is still not well understood. It is well established that xyloglucan is assembled within Golgi stacks and transported in Golgi-derived vesicles to the cell wall. The glucan synthase that is involved in xyloglucan synthesis is likely encoded by AT3G28180 gene, characterized from Nasturtium and Arabidopsis [PMID 17488821]. Three xyloglucan 6-xylosyltransferase enzymes that catalyze the transfer of xylose from UDP-α-D-xylose onto β(1,4)-linked glucan chains have been reported from Arabidopsis thaliana [PMID 12032363, 16982611, 18557833]. Two of the enzymes (AT3G62720 and AT4G02500) were shown to preferentially add one xylose to unsubstituted glucans at the second position from the non-reducing end. When using cellohexaose (GGGGGG), the preferred substrate, the enzymes produced mostly GGXGGG, with GGXXGG also formed after long incubations with a high substrate ratio [PMID 16982611]. While the activity of the third enzyme, AT1G74380, has not been well characterized, it has been shown that a mutant lacking it shows a reduced xyloglucan content [PMID 18557833]. A xyloglucan galactosyltransferase (AT2G20370) that attaches an α-L-D-galactose residue specifically to the third xylose residue within the XXXG core structure has been reported from Arabidopsis [PMID 12837954]. Other galactosyltransferases may be necessary for galactosylation of other opsitions [PMID 15020758]. Finally, the Arabidopsis xyloglucan α-1,2-fucosyltransferase (AT2G03220) that attaches an α-L-fucose residue to the third xylose residue within the XXXG core structure has been identified and characterized [PMID 11854459].
